A KEGG organism pathway
Organism: Marinobacter adhaerens (Prokaryotes > Bacteria > other Gammaproteobacteria > Marinobacter)
Derived from the reference map by orthology, which does not show that the pathway is active here.

Reaction sequence 1
1) D-Glucose 1-phosphate => dTDP-glucose. dTTP + D-Glucose 1-phosphate <=> Diphosphate + dTDP-glucose (R02328, EC 2.7.7.24). Catalysed by glucose-1-phosphate thymidylyltransferase: rmlA (HP15_p187g50).
2) dTDP-glucose => dTDP-4-oxo-6-deoxy-D-glucose. dTDP-glucose <=> dTDP-4-oxo-6-deoxy-D-glucose + H2O (R06513, EC 4.2.1.46). Catalysed by dTDP-glucose 4,6-dehydratase: HP15_p187g47.
3) dTDP-4-oxo-6-deoxy-D-glucose <=> dTDP-4-dehydro-beta-L-rhamnose (R06514, EC 5.1.3.13). Catalysed by dTDP-4-dehydrorhamnose 3,5-epimerase: rfbC (HP15_p187g51), rfbC (HP15_1900).
4) dTDP-4-dehydro-beta-L-rhamnose => dTDP-L-rhamnose. dTDP-L-rhamnose + NADP+ <=> dTDP-4-dehydro-beta-L-rhamnose + NADPH + H+ (R02777, EC 1.1.1.133). Catalysed by dTDP-4-dehydrorhamnose reductase: HP15_633.

This pathway is Polyketide sugar unit biosynthesis - Marinobacter adhaerens.
KEGG pathway mad00523
Class: Metabolism > Metabolism of terpenoids and polyketides

Modules complete in this genome
- dTDP-L-Rha biosynthesis, Glc-1P => dTDP-L-Rha (M00793)
